Organism: Asparagus officinalis
Source: MapMan bin assignment (PLAZA 5.0)

Genes assigned to this bin (4):
evm.TU.AsparagusV1_04.559.V1.1, evm.TU.AsparagusV1_07.3160.V1.1, evm.TU.AsparagusV1_10.1572.V1.1, evm.TU.AsparagusV1_10.1782.V1.1

MapMan bin: Vesicle trafficking > post-Golgi trafficking > vesicle tethering > RAB-GTPase activities > F-class RAB GTPase
Identifier: 22.3.4.1.6
Parent bin: Vesicle trafficking > post-Golgi trafficking > vesicle tethering > RAB-GTPase activities
